One subsystem of KBase model GCF_001281385.1, a genome-scale metabolic model of Candidatus Pseudothioglobus singularis PS1: 9 reactions and 6 genes.
The model file names no subsystems; reactions are grouped by the subsystem or pathway that their identifiers have in BiGG, VMH, KEGG or MetaCyc, so a group may be only a fragment of its pathway.

reaction | equation | compartment | EC | gene rule | PMID
CoA:apo-[acyl-carrier-protein] pantetheinephosphotransferase | CoA + apo-ACP ⇌ Adenosine 3-5-bisphosphate + ACP | cytosol | 2.7.8.-, 2.7.8.7 | W908_RS04380 | -
(R)-Pantoate:NADP+ 2-oxidoreductase | NADP + Pantoate ⇌ NADPH + H+ + 2-Dehydropantoate | cytosol | 1.1.1.169 | W908_RS03550 | -
5,10-Methylenetetrahydrofolate:3-methyl-2-oxobutanoate hydroxymethyltransferase | H2O + 3-Methyl-2-oxobutanoate + 5-10-Methylenetetrahydrofolate ⇌ Tetrahydrofolate + 2-Dehydropantoate | cytosol | 2.1.2.11 | W908_RS03040 | -
2,3-Dihydroxy-3-methylbutanoate:NADP+ oxidoreductase (isomerizing) | NADPH + H+ + ALCTT ⇌ NADP + 2,3-Dihydroxy-isovalerate | cytosol | 1.1.1.86 | W908_RS03550 | -
2,3-Dihydroxy-3-methylbutanoate hydro-lyase | 2,3-Dihydroxy-isovalerate → H2O + 3-Methyl-2-oxobutanoate | cytosol | 4.2.1.9 | W908_RS03920 | -
ATP:pantothenate 4'-phosphotransferase | ATP + PAN → ADP + H+ + 4-phosphopantothenate | cytosol | 2.7.1.33 | - | -
N-[(R)-4'-Phosphopantothenoyl]-L-cysteine carboxy-lyase | H+ + (R)-4'-Phosphopantothenoyl-L-cysteine → CO2 + Phosphopantetheine | cytosol | 4.1.1.36 | - | -
ATP:pantetheine-4'-phosphate adenylyltransferase | ATP + Phosphopantetheine ⇌ PPi + Dephospho-CoA | cytosol | 2.7.7.3 | W908_RS06155 | -
ATP:dephospho-CoA 3'-phosphotransferase | ATP + Dephospho-CoA → ADP + CoA + H+ | cytosol | 2.7.1.24 | W908_RS08285 | -

Genes: W908_RS03920, W908_RS08285, W908_RS06155, W908_RS04380, W908_RS03550, W908_RS03040

Subsystem: Pantothenate and CoA biosynthesis